Hypericibacter-adhaerens (paromita98/RECONSTRUCTION-OF-GENOME-SCALE-METABOLIC-MODEL): CMP phosphorylation
Organism: Hypericibacter adhaerens
14 reactions and 2 genes.

1. ATP:2'-deoxy-5-hydroxymethylcytidine-5'-diphosphate phosphotransferase (rxn00107_c0), EC 2.7.4.6
   ATP + 2'-Deoxy-5-hydroxymethylcytidine-5'-diphosphate <=> ADP + 2'-Deoxy-5-hydroxymethylcytidine-5'-triphosphate  (cytosol)
   Genes: NZ_CP042582_1_3481555_3481136

2. ATP:UDP phosphotransferase (rxn00117_c0), EC 2.7.4.6
   ATP + UDP <=> ADP + UTP  (cytosol)
   Genes: NZ_CP042582_1_3481555_3481136

3. ATP:GDP phosphotransferase (rxn00237_c0), EC 2.7.4.6
   ATP + GDP <=> ADP + GTP  (cytosol)
   Genes: NZ_CP042582_1_3481555_3481136

4. ATP:nucleoside-diphosphate phosphotransferase (rxn00238_c0), EC 2.7.4.6
   ATP + NDP <=> ADP + NTP  (cytosol)
   Genes: NZ_CP042582_1_3481555_3481136

5. ATP:CMP phosphotransferase (rxn00364_c0), EC 2.7.4.22, 2.7.4.14, 2.7.4.5
   H+ + ATP + CMP => ADP + CDP  (cytosol)
   Genes: NZ_CP042582_1_2586316_2585612

6. ATP:CDP phosphotransferase (rxn00409_c0), EC 2.7.4.6
   ATP + CDP <=> ADP + CTP  (cytosol)
   Genes: NZ_CP042582_1_3481555_3481136

7. ATP:IDP phosphotransferase (rxn00515_c0), EC 2.7.4.6
   ATP + IDP <=> ADP + ITP  (cytosol)
   Genes: NZ_CP042582_1_3481555_3481136

8. ATP:dADP phosphotransferase (rxn00839_c0), EC 2.7.4.6
   ATP + dADP <=> ADP + dATP  (cytosol)
   Genes: NZ_CP042582_1_3481555_3481136

9. ATP:dCMP phosphotransferase (rxn01219_c0), EC 2.7.4.22, 2.7.4.14, 2.7.4.5
   H+ + ATP + dCMP <=> ADP + dCDP  (cytosol)
   Genes: NZ_CP042582_1_2586316_2585612

10. ATP:dCDP phosphotransferase (rxn01673_c0), EC 2.7.4.6
   ATP + dCDP <=> ADP + dCTP  (cytosol)
   Genes: NZ_CP042582_1_3481555_3481136

11. ATP:dGDP phosphotransferase (rxn01353_c0), EC 2.7.4.6
   ATP + dGDP <=> ADP + dGTP  (cytosol)
   Genes: NZ_CP042582_1_3481555_3481136

12. ATP:dTDP phosphotransferase (rxn01512_c0), EC 2.7.4.6
   ATP + dTDP <=> ADP + TTP  (cytosol)
   Genes: NZ_CP042582_1_3481555_3481136

13. ATP:dUDP phosphotransferase (rxn01678_c0), EC 2.7.4.6
   ATP + dUDP <=> ADP + dUTP  (cytosol)
   Genes: NZ_CP042582_1_3481555_3481136

14. ATP:dIDP phosphotransferase (rxn02517_c0), EC 2.7.4.6
   ATP + dIDP <=> ADP + dITP  (cytosol)
   Genes: NZ_CP042582_1_3481555_3481136

Genes: NZ_CP042582_1_3481555_3481136, NZ_CP042582_1_2586316_2585612